Protein modification > phosphorylation > TKL protein kinase superfamily > receptor-like protein kinase (RLCK-V)
Ceratophyllum demersum, MapMan bin assignment (PLAZA 5.0)

Identifier: 18.4.1.35
Parent bin: Protein modification > phosphorylation > TKL protein kinase superfamily

Genes assigned to this bin (8):
CDE02G2375, CDE02G3352, CDE09G0483, CDE05G3291, CDE08G1639, CDE08G0122, CDE02G0613, CDE02G2711
